# RNA processing > pre-mRNA splicing > spliceosome assembly and disassembly > RNA helicase activities > RNA helicase (Prp16)

Organism: Eragrostis curvula
Source: MapMan bin assignment (PLAZA 5.0)

Genes assigned to this bin (2):
- EJB05_12390
- EJB05_52359

Identifier: 16.2.7.1.6
Parent bin: RNA processing > pre-mRNA splicing > spliceosome assembly and disassembly > RNA helicase activities
